Receptor: SLITRK1
Organism: Macaca mulatta

Ligands in cell-cell communication lists:
- PTPRD: listed by ConnectomeDB2025; inferred from the human pair; PMID 23345436
- PTPRS: listed by ConnectomeDB2025; inferred from the human pair; PMID 23345436